A KEGG organism pathway
Organism: Proteus sp. CD3 (Prokaryotes > Bacteria > Enterobacteria > Proteus)
The steps and any description are KEGG's general ones. This genome's genes are matched to them by orthology.

Reactions:
* 3-[(3aS,4S,5R,7aS)-5-Hydroxy-7a-methyl-1-oxooctahydro-1H-inden-4-yl]-3-oxopropanoyl-CoA => Acetyl-CoA + (3aS,4S,5R,7aS)-5-Hydroxy-7a-methyl-1-oxooctahydro-1H-indene-4-carboxyl-CoA. 3-[(3aS,4S,5R,7aS)-5-Hydroxy-7a-methyl-1-oxooctahydro-1H-inden-4-yl]-3-oxopropanoyl-CoA + CoA <=> (3aS,4S,5R,7aS)-5-Hydroxy-7a-methyl-1-oxooctahydro-1H-indene-4-carboxyl-CoA + Acetyl-CoA (R13479, EC 2.3.1.16). Catalysed by acetyl-CoA acyltransferase: fadA (BTA34_00730), BTA34_10695.
* 9-Carboxy-6-methyl-3,7-dioxononanoyl-CoA => Acetyl-CoA + 7-Carboxy-4-methyl-5-oxoheptanoyl-CoA. 9-Carboxy-6-methyl-3,7-dioxononanoyl-CoA + CoA <=> 7-Carboxy-4-methyl-5-oxoheptanoyl-CoA + Acetyl-CoA (R13483, EC 2.3.1.16). Catalysed by acetyl-CoA acyltransferase: fadA, BTA34_10695.
* 3,24-Dioxocholest-4-en-26-oyl-CoA => Propanoyl-CoA + 3-Oxochol-4-en-24-oyl-CoA. 3,24-Dioxocholest-4-en-26-oyl-CoA + CoA <=> 3-Oxochol-4-en-24-oyl-CoA + Propanoyl-CoA (R13467, EC 2.3.1.16). Catalysed by acetyl-CoA acyltransferase: fadA, BTA34_10695.
* 3,22-Dioxochol-4-en-24-oyl-CoA => Acetyl-CoA + 3-Oxopregnene-20-carboxyl-CoA. 3,22-Dioxochol-4-en-24-oyl-CoA + CoA <=> 3-Oxopregnene-20-carboxyl-CoA + Acetyl-CoA (R13471, EC 2.3.1.16). Catalysed by acetyl-CoA acyltransferase: fadA, BTA34_10695.

The pathway described above: Steroid degradation - Proteus sp. CD3
KEGG pathway prot00984
Class: Metabolism > Xenobiotics biodegradation and metabolism
